Lipoprotein biosynthesis (diacylglyceryl transfer) in Sphaerochaeta pleomorpha str. Grapes

Class: Protein modification. Proteins placed by automatic annotation (unreviewed entries).

Member: phosphatidylglycerol--prolipoprotein diacylglyceryl transferase (EC 2.5.1.145). Genes: lgt (SpiGrapes_1903, G8QYS0)
  L-cysteinyl-[prolipoprotein] + a 1,2-diacyl-sn-glycero-3-phospho-(1'-sn-glycerol) = an S-1,2-diacyl-sn-glyceryl-L-cysteinyl-[prolipoprotein] + sn-glycerol 1-phosphate + H(+) [RHEA:56712]
